LPS lipid A biosynthesis in Sandaracinomonas limnophila

Class: Bacterial outer membrane biogenesis. Proteins placed by automatic annotation (unreviewed entries).

Member: UDP-3-O-(3-hydroxymyristoyl)glucosamine N-acyltransferase (EC 2.3.1.191). Genes: lpxD (EOJ36_02095, A0A437PX44)
  a UDP-3-O-[(3R)-3-hydroxyacyl]-alpha-D-glucosamine + a (3R)-hydroxyacyl-[ACP] = a UDP-2-N,3-O-bis[(3R)-3-hydroxyacyl]-alpha-D-glucosamine + holo-[ACP] + H(+) [RHEA:53836]
